Base excision repair - Corynebacterium amycolatum
KEGG pathway camc03410
Organism: Corynebacterium amycolatum (Prokaryotes > Bacteria > Actinomycetota > Corynebacterium)
Projected from a reference pathway through KEGG orthologs, so not all of it need apply to this organism.
Class: Genetic Information Processing > Replication and repair

[Genes]
* nth (I6I65_08595): endonuclease III [K10773; EC 3.2.2.-, 4.2.99.18]
* I6I65_01240: uracil-DNA glycosylase [K03648; EC 3.2.2.27]
* I6I65_06110: A/G-specific adenine glycosylase [K03575; EC 3.2.2.31]
* I6I65_03175: DNA-3-methyladenine glycosylase [K03652; EC 3.2.2.21]
* mutM (I6I65_01285): bifunctional DNA-formamidopyrimidine glycosylase/DNA-(apurinic or apyrimidinic site) lyase [K10563; EC 3.2.2.23, 4.2.99.18]
* I6I65_04095: DNA-3-methyladenine glycosylase I [K01246; EC 3.2.2.20]
* I6I65_06405: exodeoxyribonuclease III [K01142; EC 3.1.11.2]
* I6I65_09770: endonuclease/exonuclease/phosphatase family protein [K01142; EC 3.1.11.2]
* polA (I6I65_03360): DNA polymerase I [K02335; EC 2.7.7.7]
* ligA (I6I65_00915): NAD-dependent DNA ligase LigA [K01972; EC 6.5.1.2]
